Tenacibaculum maritimum CCCM 006

Carbohydrate-active enzymes of this genome, by CAZy family (locus or protein name [GenBank protein]).
Taxonomy ID: 107401
Lineage: cellular organisms; Bacteria; Pseudomonadati; FCB group; Bacteroidota/Chlorobiota group; Bacteroidota; Flavobacteriia; Flavobacteriales; Flavobacteriaceae; Tenacibaculum
Glycoside Hydrolases (GH) in 15 proteins; GlycosylTransferases (GT) in 31 proteins; Polysaccharide Lyases (PL) in 1 proteins; Carbohydrate Esterases (CE) in 2 proteins; Carbohydrate-Binding Modules (CBM) in 9 proteins

GH3
  R5N97_03635 [XKW48966.1]
GH5
  R5N97_00425 [XKW48346.1]
GH18+CBM5+CBM73+GH18
  R5N97_01875 [XKW48621.1]
  R5N97_01875 [XKW48621.1]
GH23
  R5N97_14030 [XKW47991.1]
GH23+CBM50+CBM50
  R5N97_07995 [XKW46838.1]
GH33+GH33
  R5N97_11235 [XKW47459.1]
GH73+CBM50
  R5N97_05645 [XKW49353.1]
GH99
  R5N97_02535 [XKW48751.1]
GH104
  R5N97_15340 [XKW48224.1]
GH113
  R5N97_10235 [XKW47264.1]
GH114
  R5N97_03655 [XKW48970.1]
  R5N97_13945 [XKW47977.1]
  R5N97_13945 [XKW47977.1]
  R5N97_03655 [XKW48970.1]
GH166
  R5N97_06650 [XKW49537.1]
GH171
  R5N97_00945 [XKW48445.1]
GHnc
  R5N97_11995 [XKW47598.1]
GT2
  R5N97_09175 [XKW47059.1]
  R5N97_00440 [XKW48349.1]
  R5N97_13880 [XKW47964.1]
  R5N97_00140 [XKW48290.1]
  R5N97_10210 [XKW47259.1]
  R5N97_09870 [XKW47193.1]
  R5N97_09210 [XKW47066.1]
  R5N97_05075 [XKW49242.1]
  R5N97_10205 [XKW47258.1]
  R5N97_01860 [XKW48618.1]
  R5N97_10205 [XKW47258.1]
  R5N97_01860 [XKW48618.1]
GT2+GT2
  R5N97_01490 [XKW48547.1]
GT4
  R5N97_03585 [XKW48956.1]
  R5N97_05070 [XKW49241.1]
  R5N97_09195 [XKW47063.1]
  R5N97_03580 [XKW48955.1]
  R5N97_09185 [XKW47061.1]
  R5N97_13095 [XKW47815.1]
  R5N97_10040 [XKW47225.1]
  R5N97_01555 (BshA) [XKW48560.1]
  R5N97_06640 (PelF) [XKW49535.1]
GT5
  R5N97_07815 (fragment) [XKW46803.1]
  R5N97_07815 (fragment) [XKW46803.1]
GT19
  R5N97_11745 (LpxB) [XKW47558.1]
GT28
  R5N97_06565 (MurG) [XKW49521.1]
GT30
  R5N97_07665 [XKW49726.1]
GT51
  R5N97_07975 [XKW46834.1]
  R5N97_00480 (PbpC) [XKW48357.1]
GT119
  R5N97_06570 [XKW49522.1]
  R5N97_06570 [XKW49522.1]
  R5N97_06305 (RodA) [XKW49479.1]
  R5N97_06305 (RodA) [XKW49479.1]
GTnc
  R5N97_00420 [XKW48345.1]
  R5N97_00975 [XKW48450.1]
  R5N97_05535 [XKW49333.1]
PL8
  R5N97_14590 [XKW48091.1]
  R5N97_14590 [XKW48091.1]
CE11
  R5N97_01740 [XKW48596.1]
CE14
  R5N97_14395 (Bshb1) [XKW48053.1]
CBM5
  R5N97_00565 [XKW48374.1]
CBM32+CBM32
  R5N97_08430 [XKW46921.1]
  R5N97_08430 [XKW46921.1]
CBM50
  R5N97_09755 (LysM) [XKW47170.1]
  R5N97_10310 [XKW47279.1]
CBM50+CBM50
  R5N97_01880 [XKW48622.1]